MapMan bin: Secondary metabolism > phenolics > flavonoid biosynthesis > anthocyanidins > anthocyanidin synthase
Species: Setaria viridis
Database: MapMan bin assignment (PLAZA 5.0)
Identifier: 9.2.2.10.2
Parent bin: Secondary metabolism > phenolics > flavonoid biosynthesis > anthocyanidins

Genes assigned to this bin (1):
- LOC117850090 (leucoanthocyanidin dioxygenase)
